Leigh Syndrome, X-Linked
Mus musculus, Rat Genome Database disease ontology annotations

Identifier: DOID:9005926
Parent terms: is a X-linked monogenic disease; is a Leigh disease
Evidence codes: ISO sequence orthology

Genes annotated directly (1):
- Pdha1 (pyruvate dehydrogenase E1 alpha 1): ISO from ClinVar PMID:10679936
